A KEGG organism pathway
Organism: Flagellimonas rhodophyticola (Prokaryotes > Bacteria > Bacteroidota > Flagellimonas)
Genes are placed on KEGG's reference pathway by orthology. The organism may not use every step.
Only part of this genome's gene assignments is listed here.

## Reactions
* (R)-Methylmalonyl-CoA <=> Succinyl-CoA (R00833, EC 5.4.99.2). Catalysed by methylmalonyl-CoA mutase: scpA (ACOKFG_09640).
* Propanoyl-CoA <=> Propionyladenylate. Propionyladenylate + CoA <=> AMP + Propanoyl-CoA (R00926, EC 6.2.1.1). Catalysed by acetyl-CoA synthetase: acs (ACOKFG_10385).
* Propionyladenylate <=> Propanoate. ATP + Propanoate <=> Diphosphate + Propionyladenylate (R01354, EC 6.2.1.1). Catalysed by acetyl-CoA synthetase: acs.
* Enzyme N6-(dihydrolipoyl)lysine => Enzyme N6-(lipoyl)lysine. Enzyme N6-(dihydrolipoyl)lysine + NAD+ <=> Enzyme N6-(lipoyl)lysine + NADH + H+ (R07618, EC 1.8.1.4). Catalysed by dihydrolipoyl dehydrogenase: lpdA (ACOKFG_09045), lpdA (ACOKFG_12590).
* Acetyl-CoA => Malonyl-CoA. ATP + Acetyl-CoA + HCO3- <=> ADP + Orthophosphate + Malonyl-CoA (R00742, EC 6.4.1.2). Catalysed by acetyl-CoA carboxylase, biotin carboxylase subunit: accC (ACOKFG_02565); acetyl-CoA carboxylase carboxyl transferase subunit beta: accD (ACOKFG_07440).
* Succinate <=> Succinyl-CoA. ATP + Succinate + CoA <=> ADP + Orthophosphate + Succinyl-CoA (R00405, EC 6.2.1.5). Catalysed by succinyl-CoA synthetase alpha subunit: sucD (ACOKFG_11250); succinyl-CoA synthetase beta subunit: sucC (ACOKFG_14555).

This pathway is Propanoate metabolism - Flagellimonas rhodophyticola.
KEGG pathway frh00640
Class: Metabolism > Carbohydrate metabolism
